Pathway: DNA replication - Halohasta litchfieldiae
KEGG pathway hae03030
Organism: Halohasta litchfieldiae (Prokaryotes > Archaea > Methanobacteriota > Halohasta)
Genes are placed on KEGG's reference pathway by orthology. The organism may not use every step.
Only part of this genome's gene assignments is listed here.
Class: Genetic Information Processing > Replication and repair

Genes:
halTADL_1886: DNA ligase (NAD+) [K01972; EC 6.5.1.2]
halTADL_0764: DNA primase [K02316; EC 2.7.7.101]
halTADL_0971: DNA polymerase I [K02319; EC 2.7.7.7]
halTADL_1246: DNA polymerase I [K02319; EC 2.7.7.7]
halTADL_1969: hypothetical protein [K02319; EC 2.7.7.7]
halTADL_1862: DNA polymerase II large subunit [K02322; EC 2.7.7.7]
halTADL_1924: DNA polymerase II small subunit [K02323; EC 2.7.7.7]
halTADL_0084: DNA primase small subunit [K02683; EC 2.7.7.102]
halTADL_1647: ribonuclease HI [K03469; EC 3.1.26.4]
halTADL_0785: RNase HII [K03470; EC 3.1.26.4]
halTADL_0157: flap endonuclease 1 [K04799; EC 3.1.-.-]
halTADL_0746: replication factor C large subunit [K04800]
halTADL_3170: replication factor C small subunit [K04801]
halTADL_3308: replication factor C small subunit [K04801]
halTADL_1713: proliferating cell nuclear antigen [K04802]
halTADL_1070: replication factor A1 [K07466]
halTADL_3180: replicative DNA helicase Mcm [K10726; EC 5.6.2.3]
halTADL_2753: DNA replication ATP-dependent helicase Dna2 [K10742; EC 5.6.2.3, 3.1.-.-]
halTADL_1717: DNA primase large subunit [K18882]
